Organism: Enterococcus faecalis V583. Proteins placed by automatic annotation (unreviewed entries).

Sub-pathway: phosphatidylglycerol from CDP-diacylglycerol
Step 1 of 2: CDP-diacylglycerol--glycerol-3-phosphate 1-phosphatidyltransferase (EC 2.7.8.5). Genes: pgsA (EF_3148, Q82ZB8)
  a CDP-1,2-diacyl-sn-glycerol + sn-glycerol 3-phosphate = a 1,2-diacyl-sn-glycero-3-phospho-(1'-sn-glycero-3'-phosphate) + CMP + H(+) [RHEA:12593]

Pathway: phosphatidylglycerol biosynthesis (phospholipid metabolism) in Enterococcus faecalis V583.
